Peptidoglycan biosynthesis in Aquilegia coerulea

Class: Cell wall biogenesis. Proteins placed by automatic annotation (unreviewed entries).

Member: UDP-N-acetylmuramate dehydrogenase (EC 1.3.1.98). Genes: AQUCO_04100003v1 (A0A2G5CQ21)
  UDP-N-acetyl-alpha-D-muramate + NADP(+) = UDP-N-acetyl-3-O-(1-carboxyvinyl)-alpha-D-glucosamine + NADPH + H(+) [RHEA:12248]
Member: UDP-N-acetylmuramate--L-alanine ligase (EC 6.3.2.8). Genes: AQUCO_01300229v1 (A0A2G5E0D1)
  UDP-N-acetyl-alpha-D-muramate + L-alanine + ATP = UDP-N-acetyl-alpha-D-muramoyl-L-alanine + ADP + phosphate + H(+) [RHEA:23372]
Other members. Genes: AQUCO_00900315v1 (A0A2G5ED13)
